AGORA2 Corynebacterium bouchesdurhonense DSM 100846: Pyrimidine catabolism
Organism: Corynebacterium bouchesdurhonense DSM 100846
8 reactions and 6 genes.

1. ATP:2-deoxy-5-hydroxymethylcytidine-5-diphosphate phosphotransferase (2DOHMC5DPT)
   2-Deoxy-5-hydroxymethylcytidine-5-diphosphate + ATP ⇌ 2-Deoxy-5-hydroxymethylcytidine-5-triphosphate + ADP  (cytosol)
   Genes: BN4252_RS01650

2. dCTP aminohydrolase (dUMP-forming) (DCTPAH)
   dCTP + 2 Water → dUMP + Ammonium + Diphosphate  (cytosol)
   Genes: BN4252_RS06385
   MetaNetX MNXR93919

3. 5-Nucleotidase (dUMP) (NTD1), EC 3.1.3.5, 3.1.3.89
   dUMP + Water → Deoxyuridine + hydrogenphosphate  (cytosol)
   Genes: BN4252_RS02730 or (BN4252_RS08245 or BN4252_RS01255)
   Rhea 29358; KEGG R02102; MetaNetX MNXR102028

4. DUTP Diphosphatase (DUTPDP), EC 3.6.1.-, 3.6.1.23, 3.6.1.9
   dUTP + Water → dUMP + proton + Diphosphate  (cytosol)
   Genes: BN4252_RS02550
   Rhea 10251; KEGG R02100; MetaNetX MNXR97822

5. 5-Nucleotidase (UMP) (NTD2), EC 3.1.3.5
   Water + UMP → hydrogenphosphate + Uridine  (cytosol)
   Genes: BN4252_RS02730 or (BN4252_RS08245 or BN4252_RS01255)
   Rhea 29362; KEGG R00963; MetaNetX MNXR102032

6. 5-Nucleotidase (dCMP) (NTD3), EC 3.1.3.5, 3.1.3.89
   dCMP + Water → Deoxycytidine + hydrogenphosphate  (cytosol)
   Genes: BN4252_RS02730 or (BN4252_RS08245 or BN4252_RS01255)
   Rhea 29366; KEGG R01664; MetaNetX MNXR102033

7. 5-Nucleotidase (CMP) (NTD4), EC 3.1.3.5, 3.1.3.91
   CMP + Water → Cytidine + hydrogenphosphate  (cytosol)
   Genes: BN4252_RS02730 or (BN4252_RS01255 or BN4252_RS08245)
   Rhea 29370; KEGG R00511; MetaNetX MNXR102034

8. 5-Nucleotidase (dTMP) (NTD5), EC 3.1.3.35, 3.1.3.5, 3.1.3.89
   dTMP + Water → hydrogenphosphate + Thymidine  (cytosol)
   Genes: BN4252_RS02730 or (BN4252_RS01255 or BN4252_RS08245)
   Rhea 11083; KEGG R01569; MetaNetX MNXR102035

Genes: BN4252_RS01650, BN4252_RS06385, BN4252_RS02550, BN4252_RS02730, BN4252_RS08245, BN4252_RS01255